A KEGG organism pathway
Organism: Streptomyces bingchenggensis (Prokaryotes > Bacteria > Actinomycetota > Streptomyces)
Genes are placed on KEGG's reference pathway by orthology. The organism may not use every step.

[Reactions]
cis-4-Hydroxy-D-proline => 1-Pyrroline-4-hydroxy-2-carboxylate. cis-4-Hydroxy-D-proline + Acceptor <=> 1-Pyrroline-4-hydroxy-2-carboxylate + Reduced acceptor (R11428, EC 1.5.99.-). Catalysed by D-hydroxyproline dehydrogenase subunit beta: SBI_03147; D-hydroxyproline dehydrogenase subunit alpha: trxB4 (SBI_03145).
1-Pyrroline-4-hydroxy-2-carboxylate => 2,5-Dioxopentanoate. 1-Pyrroline-4-hydroxy-2-carboxylate + H2O <=> 2,5-Dioxopentanoate + Ammonia (R02280, EC 3.5.4.22). Catalysed by 1-pyrroline-4-hydroxy-2-carboxylate deaminase: SBI_03150.
cis-4-Hydroxy-D-proline => 1-Pyrroline-4-hydroxy-2-carboxylate. cis-4-Hydroxy-D-proline + Oxygen <=> 1-Pyrroline-4-hydroxy-2-carboxylate + Hydrogen peroxide (R04221, EC 1.4.3.3). Catalysed by D-amino-acid oxidase: SBI_02634.
D-Arginine => D-Ornithine. D-Arginine + H2O <=> D-Ornithine + Urea (R02458, EC 3.5.3.10). Catalysed by guanidinobutyrase / D-arginase: SBI_06930.
D-Ornithine => 5-Amino-2-oxopentanoic acid. D-Ornithine + H2O + Oxygen <=> 5-Amino-2-oxopentanoic acid + Ammonia + Hydrogen peroxide (R02457, EC 1.4.3.3). Catalysed by D-amino-acid oxidase: SBI_02634.
D-Arginine => 5-Guanidino-2-oxopentanoate. D-Arginine + H2O + Oxygen <=> 5-Guanidino-2-oxopentanoate + Ammonia + Hydrogen peroxide (R02923, EC 1.4.3.3). Catalysed by D-amino-acid oxidase: SBI_02634.
L-Alanine <=> D-Alanine (R00401, EC 5.1.1.1). Catalysed by alanine racemase: SBI_06244.
D-Alanine => D-Alanyl-D-alanine. ATP + 2 D-Alanine <=> ADP + Orthophosphate + D-Alanyl-D-alanine (R01150, EC 6.3.2.4). Catalysed by D-alanine-D-alanine ligase: ddl (SBI_03503).
D-Glutamine => D-Glutamate. D-Glutamine + H2O <=> D-Glutamate + Ammonia (R01579, EC 3.5.1.2). Catalysed by glutaminase: SBI_03951; phosphoribosylformylglycinamidine synthase subunit PurQ / glutaminase: SBI_05725.
D-Glutamate => UDP-N-acetylmuramoyl-L-alanyl-D-glutamate. ATP + UDP-N-acetylmuramoyl-L-alanine + D-Glutamate <=> ADP + Orthophosphate + UDP-N-acetylmuramoyl-L-alanyl-D-glutamate (R02783, EC 6.3.2.9). Catalysed by UDP-N-acetylmuramoylalanine--D-glutamate ligase: murD (SBI_07877).
N-Acetyl-D-glutamate <=> N-Acetyl-L-glutamate (R13097, EC 5.1.1.25). Catalysed by L-Ala-D/L-Glu epimerase / N-acetyl-D-glutamate racemase: SBI_09693.
L-Glutamate <=> D-Glutamate (R00260, EC 5.1.1.3). Catalysed by glutamate racemase: SBI_09309.
L-Proline <=> D-Proline (R01255, EC 5.1.1.4). Catalysed by proline racemase: SBI_03149.
D-Proline => 1-Pyrroline-2-carboxylate. D-Proline + Oxygen <=> 1-Pyrroline-2-carboxylate + Hydrogen peroxide (R02894, EC 1.4.3.3). Catalysed by D-amino-acid oxidase: SBI_02634.
LL-2,6-Diaminoheptanedioate <=> meso-2,6-Diaminoheptanedioate (R02735, EC 5.1.1.7). Catalysed by diaminopimelate epimerase: dapF (SBI_03321), SBI_07538.
meso-2,6-Diaminoheptanedioate => L-Lysine. meso-2,6-Diaminoheptanedioate <=> L-Lysine + CO2 (R00451, EC 4.1.1.20). Catalysed by diaminopimelate decarboxylase: SBI_02243, lysA2 (SBI_03797), SBI_03115, lysA3 (SBI_04538), lysA1 (SBI_00858), lysA4 (SBI_08294).

This pathway is D-Amino acid metabolism - Streptomyces bingchenggensis.
KEGG pathway sbh00470
Class: Metabolism > Metabolism of other amino acids
